Pathway: Apoptosis - Corvus brachyrhynchos (American crow)
KEGG pathway cbrc04210
Organism: Corvus brachyrhynchos (American crow) (Eukaryotes > Animals > Birds > Passeriformes)
The steps and any description are KEGG's general ones. This genome's genes are matched to them by orthology.
Class: Cellular Processes > Cell growth and death

Apoptosis is a genetically programmed process for the elimination of damaged or redundant cells by activation of caspases (aspartate-specific cysteine proteases). The onset of apoptosis is controlled by numerous interrelating processes. The 'extrinsic' pathway involves stimulation of members of the tumor necrosis factor (TNF) receptor subfamily, such as TNFRI, CD95/Fas or TRAILR (death receptors), located at the cell surface, by their specific ligands, such as TNF-alpha, FasL or TRAIL, respectively. The 'intrinsic' pathway is activated mainly by non-receptor stimuli, such as DNA damage, ER stress, metabolic stress, UV radiation or growth-factor deprivation. The central event in the 'intrinsic' pathway is the mitochondrial outer membrane permeabilization (MOMP), which leads to the release of cytochrome c. These two pathways converge at the level of effector caspases, such as caspase-3 and caspase-7. The third major pathway is initiated by the constituents of cytotoxic granules (e.g. Perforin and Granzyme B) that are released by CTLs (cytotoxic T-cells) and NK (natural killer) cells. Granzyme B, similarly to the caspases, cleaves its substrates after aspartic acid residues, suggesting that this protease has the ability to activate members of the caspase family directly. It is the balance between the pro-apoptotic and anti-apoptotic signals that eventually determines whether cells will undergo apoptosis, survive or proliferate. TNF family of ligands activates anti-apoptotic or cell-survival signals as well as apoptotic signals. NGF and Interleukin-3 promotes the survival, proliferation and differentiation of neurons or hematopoietic cells, respectively. Withdrawal of these growth factors leads to cell death, as described above.

Interactions and regulation (reference wiring, genes placed by orthology)
* TNFSF10 activates 103614954 [TNFRSF10A_B].
* 103614954 [TNFRSF10A_B] activates FADD.
* FADD activates CASP8 and 103612146 [CASP10].
* 103612146 [CASP10] activates BID.
* CASP8 activates CASP6, CASP3, CASP7 and BID.
* CASP6 inhibits LMNA group (LMNA, LMNB1, LMNB2, 103621337 [LMNB]) and ACTG1/ACTB/103622911 [ACTB_G1].
* CASP7 inhibits PARP1/PARP3 and ACTG1/ACTB/103622911 [ACTB_G1].
* CASP3 inhibits SPTAN1, PARP1/PARP3, DFFA and ACTG1/ACTB/103622911 [ACTB_G1].
* FASLG activates FAS.
* FAS activates FADD.
* CFLAR inhibits CASP8 and 103612146 [CASP10].
* EIF2AK3 phosphorylates EIF2S1.
* EIF2S1 activates ATF4.
* Calcium cation activates CAPN11/CAPN1/CAPN2.
* 103614012 [TNFRSF1A] activates the complex of FADD + TRADD and the complex of TRAF2 + TRADD.
* The complex of FADD + TRADD activates CASP8 and 103612146 [CASP10].
* CTSB/CTSC activates BID.
* 103613527 [CYC] activates CASP9.
* 103613527 [CYC] binds APAF1.
* CASP9 inhibits PARP1/PARP3.
* CASP9 activates CASP6, CASP3 and CASP7.
* APAF1 activates CASP9.

Genes
* TNFSF10 (103625089): tumor necrosis factor ligand superfamily member 10 [K04721]
* 103614954: tumor necrosis factor receptor superfamily member 10A-like isoform X1 [K04722]
* FASLG (103612526): tumor necrosis factor ligand superfamily member 6 [K04389]
* FAS (103624603): tumor necrosis factor receptor superfamily member 6 [K04390]
* FADD (103614707): FAS-associated death domain protein [K02373]
* 103614012: tumor necrosis factor receptor superfamily member 1A [K03158]
* TRADD (103620171): tumor necrosis factor receptor type 1-associated DEATH domain protein [K03171]
* CFLAR (103612155): CASP8 and FADD-like apoptosis regulator [K04724]
* CASP8 (103612136): caspase-8 isoform X1 [K04398; EC 3.4.22.61]
* 103612146: caspase-10 isoform X2 [K04400; EC 3.4.22.63]
* CASP6 (103617395): caspase-6 [K04396; EC 3.4.22.59]
* CASP3 (103622495): caspase-3 [K02187; EC 3.4.22.56]
* CASP7 (103616278): caspase-7 [K04397; EC 3.4.22.60]
* BID (103624697): BH3-interacting domain death agonist isoform X3 [K04726]
* BAK1 (103625364): bcl-2 homologous antagonist/killer [K14021]
* DIABLO (103616037): LOW QUALITY PROTEIN: diablo homolog, mitochondrial [K10522]
* 103616336: septin-5 [K16943]
* HTRA2 (103621144): serine protease HTRA2, mitochondrial [K08669; EC 3.4.21.108]
* 103613527: cytochrome c [K08738]
* APAF1 (103618173): apoptotic protease-activating factor 1 isoform X1 [K02084]
* CASP9 (103616203): caspase-9 [K04399; EC 3.4.22.62]
* TUBAL3 (103611354): tubulin alpha chain-like 3 [K07374]
* 103615703: tubulin alpha-3 chain [K07374]
* 103619475: tubulin alpha-8 chain [K07374]
* 103622761: LOW QUALITY PROTEIN: tubulin alpha-1 chain-like [K07374]
* TUBA8 (103624699): tubulin alpha-8 chain [K07374]
* 103625427: tubulin alpha-4A chain [K07374]
* 103625450: tubulin alpha-4A chain isoform X2 [K07374]
* ACTG1 (103613742): LOW QUALITY PROTEIN: actin, cytoplasmic 2 [K05692]
* ACTB (103615413): actin, cytoplasmic 1 [K05692]
* 103622911: actin, cytoplasmic type 5 [K05692]
* SPTAN1 (103623183): spectrin alpha chain, non-erythrocytic 1 isoform X3 [K06114]
* LMNA (103611308): lamin [K12641]
* LMNB1 (103616460): lamin-B1 [K07611]
* LMNB2 (103620654): lamin-B2 [K07611]
* 103621337: lamin-L(III) isoform X1 [K07611]
* PARP1 (103612855): poly [ADP-ribose] polymerase 1 [K24070; EC 2.4.2.30]
* PARP3 (103614280): poly [ADP-ribose] polymerase 3 isoform X1 [K10798; EC 2.4.2.-]
* DFFA (103622278): LOW QUALITY PROTEIN: DNA fragmentation factor subunit alpha [K02310]
* DFFB (108449065): DNA fragmentation factor subunit beta [K02311; EC 3.-.-.-]
* AIFM1 (103621990): apoptosis-inducing factor 1, mitochondrial [K04727; EC 1.-.-.-]
* ERN2 (103615510): serine/threonine-protein kinase/endoribonuclease IRE2 isoform X1 [K08852; EC 2.7.11.1, 3.1.26.-]
* ERN1 (103619085): serine/threonine-protein kinase/endoribonuclease IRE1 isoform X4 [K08852; EC 2.7.11.1, 3.1.26.-]
* TRAF2 (103614998): TNF receptor-associated factor 2 isoform X1 [K03173; EC 2.3.2.27]
* ITPR1 (103616302): inositol 1,4,5-trisphosphate receptor type 1 isoform X1 [K04958]
* ITPR2 (103623356): inositol 1,4,5-trisphosphate receptor type 2 isoform X1 [K04959]
* ITPR3 (103625304): inositol 1,4,5-trisphosphate receptor type 3 isoform X1 [K04960]
* CAPN11 (103621281): calpain-11 [K01367; EC 3.4.22.52]
* CAPN1 (103624406): calpain-1 catalytic subunit [K01367; EC 3.4.22.52]
* CAPN2 (103612864): calpain-2 catalytic subunit isoform X1 [K03853; EC 3.4.22.53]
* EIF2AK3 (103611209): eukaryotic translation initiation factor 2-alpha kinase 3 [K08860; EC 2.7.11.1]
* EIF2S1 (103620814): eukaryotic translation initiation factor 2 subunit 1 [K03237]
* ATF4 (103618102): cyclic AMP-dependent transcription factor ATF-4 [K04374]
* CTSB (103613270): cathepsin [K01363; EC 3.4.22.1]
* CTSC (103616749): dipeptidyl peptidase 1 [K01275; EC 3.4.14.1]
